KBase model GCF_000970025.1: Fatty Acid Degradation
Organism: Methanosarcina barkeri MS
3 reactions and 1 gene.
The model file names no subsystems; reactions are grouped by the subsystem or pathway that their identifiers have in BiGG, VMH, KEGG or MetaCyc, so a group may be only a fragment of its pathway.

1. Acetyl-CoA:acetyl-CoA C-acetyltransferase (rxn00178_c0), EC 2.3.1.9
   2 Acetyl-CoA <=> CoA + Acetoacetyl-CoA  (cytosol)
   Genes: MSBRM_RS16480
   KEGG R00238

2. Fatty acid oxidation (double bond on odd num. carbon), peroxisomal (rxn09467_c0)
   8 NADH + 9 Acetyl-CoA + 7 H2O2 + 9 H+ => 8 H2O + 8 NAD + 7 O2 + 8 CoA + Octadecenoyl-CoA  (cytosol)

3. Fatty acid oxidation (double bond on odd num. carbon), peroxisomal (rxn09471_c0)
   6 NADH + 7 Acetyl-CoA + 5 H2O2 + 7 H+ => 6 H2O + 6 NAD + 5 O2 + 6 CoA + Tetradecenoyl-CoA  (cytosol)